Organism: Caballeronia calidae. Proteins placed by automatic annotation (unreviewed entries).

Sub-pathway: CO(2) and NH(3) from urea (urease route)
Step 1 of 1: urease (EC 3.5.1.5). Genes: ureC (AWB78_03493, A0A158C4I6), ureA (AWB78_03491, A0A158C4K2), ureB (AWB78_03492, A0A158C5U1)
  urea + 2 H2O + H(+) = hydrogencarbonate + 2 NH4(+) [RHEA:20557]

Pathway: urea degradation (nitrogen metabolism) in Caballeronia calidae.
